MapMan bin: Cell division > DNA replication > preinitiation > origin recognition complex > component ORC5
Species: Cucumis sativus
Database: MapMan bin assignment (MapMan store resource 536)
Identifier: 13.1.1.1.5
Parent bin: Cell division > DNA replication > preinitiation > origin recognition complex

Genes assigned to this bin (1):
- csav3_6g000620
